MapMan bin: RNA biosynthesis > transcriptional regulation > bZIP  transcription factor superfamily > TGA transcription factor activity
Species: Calamus simplicifolius
Database: MapMan bin assignment (PLAZA 5.0)
Identifier: 15.5.4.4
Parent bin: RNA biosynthesis > transcriptional regulation > bZIP  transcription factor superfamily
Child terms with annotated genes: RNA biosynthesis > transcriptional regulation > bZIP  transcription factor superfamily > TGA transcription factor activity > transcription factor (TGA) (19); RNA biosynthesis > transcriptional regulation > bZIP  transcription factor superfamily > TGA transcription factor activity > transcriptional co-activator (BOP) (1)

RNA biosynthesis > transcriptional regulation > bZIP  transcription factor superfamily > TGA transcription factor activity > transcription factor (TGA) (19):
CALSI_Maker00000971, CALSI_Maker00001317, CALSI_Maker00005265, CALSI_Maker00006546, CALSI_Maker00007855, CALSI_Maker00012893, CALSI_Maker00013132, CALSI_Maker00017138, CALSI_Maker00021838, CALSI_Maker00021839, CALSI_Maker00022791, CALSI_Maker00027575, CALSI_Maker00029125, CALSI_Maker00031269, CALSI_Maker00031414, CALSI_Maker00032335, CALSI_Maker00032377, CALSI_Maker00039104, CALSI_Maker00047700

RNA biosynthesis > transcriptional regulation > bZIP  transcription factor superfamily > TGA transcription factor activity > transcriptional co-activator (BOP) (1):
CALSI_Maker00050655
